Organism: Papaver somniferum

Inferred computationally, by protein orthology, from the curated rice pathway; names of forms and residue numbers follow that pathway's proteins.

Steps in order:

Reaction 1: ATP phosphoribosyltransferase
Equation: PRPP + ATP -> phosphoribosyl-ATP + PPi
Takes place in: plastid stroma
Enzyme or catalyst: Homologues of ATP phosphoribosyltransferase (LOC_OS03G04169.1), ATP phosphoribosyltransferase activity (EC 2.4.2.17)
Where:
  PRPP = 5-O-phosphono-alpha-D-ribofuranosyl diphosphate
  phosphoribosyl-ATP = 1-(5-phospho-D-ribosyl)-ATP
  Homologues of ATP phosphoribosyltransferase (LOC_OS03G04169.1) = any of LOC113295332, LOC113287327
Followed by: step 2

Reaction 2: Phosphoribosyl-ATP pyrophosphatase
Equation: phosphoribosyl-ATP + H2O -> PPi + phosphoribosyl-AMP
Takes place in: plastid stroma
Enzyme or catalyst: Homologues of phosphoribosyl-ATP pyrophosphohydrolase (LOC_OS01G16940.1), phosphoribosyl-ATP diphosphatase activity (EC 3.6.1.31)
Where:
  phosphoribosyl-AMP = 1-(5-phospho-beta-D-ribosyl)-5'-AMP
  Homologues of phosphoribosyl-ATP pyrophosphohydrolase (LOC_OS01G16940.1) = any of LOC113281309, LOC113271416
Followed by: step 3

Reaction 3: Phosphoribosyl-AMP cyclohydrolase
Equation: phosphoribosyl-AMP + H2O -> phosphoribosylformiminoAICAR-phosphate
Takes place in: plastid stroma
Enzyme or catalyst: Homologues of phosphoribosyl-ATP pyrophosphohydrolase (LOC_OS01G16940.1), phosphoribosyl-AMP cyclohydrolase activity (EC 3.5.4.19)
Where:
  phosphoribosylformiminoAICAR-phosphate = 1-(5-phospho-beta-D-ribosyl)-5-[(5-phospho-beta-D-ribosylamino)methylideneamino]imidazole-4-carboxamide
Followed by: step 4

Reaction 4: N-(5'-phospho-D-ribosylformimino)-5-amino-1-(5''-phosphoribosyl)-4- imidazole carboxamide isomerase
Equation: phosphoribosylformiminoAICAR-phosphate -> phosphoribulosylformimino-AICAR-P
Takes place in: plastid stroma
Enzyme or catalyst: Homologues of 1-(5-phosphoribosyl)-5-((5-phosphoribosylamino)methylideneamino)imidazole-4-carboxamide isomerase (LOC_OS05G33260.1), 1-(5-phosphoribosyl)-5-[(5-phosphoribosylamino)methylideneamino]imidazole-4-carboxamide isomerase activity (EC 5.3.1.16)
Where:
  phosphoribulosylformimino-AICAR-P = 5-[(5-phospho-1-deoxy-D-ribulos-1-ylimino)methylamino]-1-(5-phospho-beta-D-ribosyl)imidazole-4-carboxamide
  Homologues of 1-(5-phosphoribosyl)-5-((5-phosphoribosylamino)methylideneamino)imidazole-4-carboxamide isomerase (LOC_OS05G33260.1) = any of C5167_023162, LOC113313433
Followed by: step 5

Reaction 5: Imidazoleglycerol phosphate synthase
Equation: phosphoribulosylformimino-AICAR-P + L-Gln -> D-erythro-imidazole-glycerol-phosphate + L-Glu + AICAR
Takes place in: plastid stroma
Enzyme or catalyst: Homologues of 1-(5-phosphoribosyl)-5-((5-phosphoribosylamino)methylideneamino)imidazole-4-carboxamide isomerase (LOC_OS05G33260.1), pentosyltransferase activity (EC 2.4.2)
Where:
  L-Gln = L-glutamine zwitterion
  D-erythro-imidazole-glycerol-phosphate = D-erythro-1-(imidazol-4-yl)glycerol 3-phosphate
  L-Glu = L-glutamate(1-)
  AICAR = 5-amino-1-(5-phospho-D-ribosyl)imidazole-4-carboxamide(2-)

Reaction 6: Histidinol-phosphate aminotransferase
Equation: imidazole acetol-phosphate + L-Glu -> L-histidinol-phosphate + 2OG
Takes place in: plastid stroma
Enzyme or catalyst: Homologues of histidinol-phosphate transferase (LOC_OS02G47940.1), L-histidinol-phosphate:2-oxoglutarate transaminase activity (EC 2.6.1.9)
Where:
  imidazole acetol-phosphate = 3-(imidazol-4-yl)-2-oxopropyl dihydrogen phosphate
  2OG = 2-oxoglutarate(2-)
  Homologues of histidinol-phosphate transferase (LOC_OS02G47940.1) = any of LOC113296976, LOC113283205
Followed by: step 7

Reaction 7: Histidinol-phosphatase
Equation: L-histidinol-phosphate + H2O -> L-histidinol + Pi
Takes place in: plastid stroma
Enzyme or catalyst: Homologues of inositol-phosphate phosphatase (LOC_OS07G09330.1), histidinol-phosphatase activity (EC 3.1.3.15)
Where:
  Homologues of inositol-phosphate phosphatase (LOC_OS07G09330.1) = any of C5167_047050, LOC113308035
Followed by: step 8

Reaction 8: Histidinol dehydrogenase
Equation: L-histidinol + NAD+ -> NADH + L-histidinal
Takes place in: plastid stroma
Enzyme or catalyst: Homologues of histidinol dehydrogenase (LOC_OS01G13190.1), histidinol dehydrogenase activity (EC 1.1.1.23)
Where:
  Homologues of histidinol dehydrogenase (LOC_OS01G13190.1) = any of C5167_041312, LOC113358546, LOC113324145, C5167_041313, LOC113312611, LOC113312606
Followed by: step 9

Reaction 9: Histidinol dehydrogenase
Equation: NAD+ [plastid stroma] + H2O [plastid stroma] + L-histidinal [plastid stroma] -> L-His [cytosol] + NADH [plastid stroma]
Enzyme or catalyst: Homologues of histidinol dehydrogenase (LOC_OS01G13190.1) [plastid stroma], histidinol dehydrogenase activity (EC 1.1.1.23)
Where:
  L-His = L-histidine zwitterion

Genes (16): C5167_023162, C5167_041312, C5167_041313, C5167_047050, LOC113271416, LOC113281309, LOC113283205, LOC113287327, LOC113295332, LOC113296976, LOC113308035, LOC113312606, LOC113312611, LOC113313433, LOC113324145, LOC113358546

These steps make up the pathway: Histidine biosynthesis I
Plant Reactome R-PSO-1119509; GO: L-histidine biosynthetic process (GO:0000105)

Parent pathway: Amino acid biosynthesis